A KEGG organism pathway
Organism: Candidatus Tokpelaia hoelldoblerii (Prokaryotes > Bacteria > Alphaproteobacteria > Tokpelaia)
Projected from a reference pathway through KEGG orthologs, so not all of it need apply to this organism.

Reactions:
- L-Tyrosine <=> 3-(4-Hydroxyphenyl)pyruvate. L-Tyrosine + 2-Oxoglutarate <=> 3-(4-Hydroxyphenyl)pyruvate + L-Glutamate (R00734, EC 2.6.1.1, 2.6.1.9). Catalysed by aspartate aminotransferase: aatA1 (BHV28_09760); histidinol-phosphate aminotransferase: hisC (BHV28_16290).
- Prephenate => 3-(4-Hydroxyphenyl)pyruvate. Prephenate + NAD+ <=> 3-(4-Hydroxyphenyl)pyruvate + CO2 + NADH + H+ (R01728, EC 1.3.1.12). Catalysed by cyclohexadieny/prephenate dehydrogenase: BHV28_16280.

This pathway is Novobiocin biosynthesis - Candidatus Tokpelaia hoelldoblerii.
KEGG pathway thd00401
Class: Metabolism > Biosynthesis of other secondary metabolites
